One subsystem of EMBL GEMs Methylophaga nitratireducenticrescens JAM1, a genome-scale metabolic model of Methylophaga nitratireducenticrescens JAM1: 13 reactions and 18 genes.
The model file names no subsystems; reactions are grouped by the subsystem or pathway that their identifiers have in BiGG, VMH, KEGG or MetaCyc, so a group may be only a fragment of its pathway.

1. Alanyl aminopeptidase (cys-gly), EC 3.4.13.18
   Cys-Gly + H2O -> L-Cysteine + Glycine  (cytosol)
   Genes: WP_014706808.1 or WP_014707400.1

2. Cysteine synthase  Thiosulfate, EC 2.5.1.47, 2.5.1.49, 4.2.99.8
   O-Acetyl-L-serine + Reduced thioredoxin + Thiosulfate <-> Acetate + L-Cysteine + H+ + Sulfite + Oxidized thioredoxin  (cytosol)
   Genes: WP_014707697.1

3. Cysteine Desulfhydrase, EC 4.4.1.8
   L-Cysteine + H2O -> Hydrogen sulfide + Ammonium + Pyruvate  (cytosol)
   Genes: WP_014707409.1

4. Cysteine synthase, EC 2.5.1.65
   O-Acetyl-L-serine + Hydrogen sulfide -> Acetate + L-Cysteine + H+  (cytosol)
   Genes: WP_014706587.1 or WP_014707697.1

5. Cysteine synthase, EC 2.5.1.47, 2.5.1.65
   O-Acetyl-L-serine + Hydrogen sulfide -> Acetate + L-Cysteine  (cytosol)
   Genes: WP_014707697.1

6. Sulfate adenyltransferase, EC 2.7.7.4
   ATP + GTP + H2O + Sulfate -> Adenosine 5'-phosphosulfate + GDP + Phosphate + Diphosphate  (cytosol)
   Genes: WP_014707495.1 or (WP_014706184.1 and WP_014706185.1) or (WP_014706184.1 and WP_014706579.1)

7. Adenylyl-sulfate kinase, EC 2.7.1.25
   Adenosine 5'-phosphosulfate + ATP -> ADP + H+ + 3'-Phosphoadenylyl sulfate  (cytosol)
   Genes: WP_014706328.1 or WP_014706609.1

8. Phosphoadenylyl-sulfate reductase (thioredoxin), EC 1.8.4.8
   3'-Phosphoadenylyl sulfate + Reduced thioredoxin -> 2 H+ + Adenosine 3',5'-bisphosphate + Sulfite + Oxidized thioredoxin  (cytosol)
   Genes: WP_014708059.1

9. 3',5'-bisphosphate nucleotidase, EC 3.1.3.7
   H2O + Adenosine 3',5'-bisphosphate -> AMP + Phosphate  (cytosol)

10. Phosphoadenylyl-sulfate reductase (glutaredoxin), EC 1.8.4.8
   Glutaredoxin (reduced) + 3'-Phosphoadenylyl sulfate -> Glutaredoxin (oxidized) + 2 H+ + Adenosine 3',5'-bisphosphate + Sulfite  (cytosol)
   Genes: WP_014705563.1 or WP_014707423.1

11. Serine O-acetyltransferase, EC 2.3.1.30
   Acetyl-CoA + L-Serine <-> O-Acetyl-L-serine + CoA  (cytosol)
   Genes: WP_014706622.1 or WP_014706697.1 or WP_014706738.1

12. O-acetyl-L-serine sulfhydrylase, EC 2.5.1.47
   O-Acetyl-L-serine + Thiosulfate -> Acetate + S-Sulfo-L-cysteine  (cytosol)
   Genes: WP_014706587.1 or WP_014707533.1 or WP_014707697.1

13. S-sulfo-L-cysteine sulfite lyase
   2 Reduced glutathione + S-Sulfo-L-cysteine -> L-Cysteine + Oxidized glutathione + H+ + Sulfite  (cytosol)

Genes: WP_014706328.1, WP_014706609.1, WP_014707697.1, WP_014706808.1, WP_014707400.1, WP_014707409.1, WP_014706587.1, WP_014708059.1, WP_014705563.1, WP_014707423.1, WP_014707495.1, WP_014706184.1, WP_014706185.1, WP_014706579.1, WP_014706622.1, WP_014706697.1, WP_014706738.1, WP_014707533.1

Subsystem: Cysteine Metabolism